Carbohydrate metabolism > mannose metabolism > phosphosugar phosphatase
Brachypodium distachyon, MapMan bin assignment (PLAZA 5.0)

Identifier: 3.6.4
Parent bin: Carbohydrate metabolism > mannose metabolism

Genes assigned to this bin (4):
LOC100834981, LOC100838401, LOC100841874, LOC100831053
